Organism: Setaria italica. Proteins placed by automatic annotation (unreviewed entries).

Member: phosphatidyl-N-methylethanolamine N-methyltransferase (EC 2.1.1.71). Genes: LOC101782590 (K3YW84)
  a 1,2-diacyl-sn-glycero-3-phospho-N-methylethanolamine + S-adenosyl-L-methionine = a 1,2-diacyl-sn-glycero-3-phospho-N,N-dimethylethanolamine + S-adenosyl-L-homocysteine + H(+) [RHEA:32735]
  a 1,2-diacyl-sn-glycero-3-phospho-N,N-dimethylethanolamine + S-adenosyl-L-methionine = a 1,2-diacyl-sn-glycero-3-phosphocholine + S-adenosyl-L-homocysteine + H(+) [RHEA:32739]

Pathway: phosphatidylcholine biosynthesis (phospholipid metabolism) in Setaria italica.
